AGORA2 Clostridium saccharoperbutylacetonicum N1 4 HMT: Drug metabolism (part 2 of 2)
Organism: Clostridium saccharoperbutylacetonicum N1 4 HMT
175 reactions and 7 genes.

90. M3 Glucuronide beta-glucuronidase  extracellular (GMFL_MIII_GLC_GLCAASEe)
   M3 Glucuronide + H2O => D-glucuronate + Gemfibrozil M3 (Benzoic Acid Metabolite) + H+  (extracellular space)
   Genes: 931276.5.240_55.peg

91. M2 Glucuronide beta-glucuronidase  extracellular (GMFL_MII_GLC_GLCAASEe)
   M2 Glucuronide + H2O => D-glucuronate + Gemfibrozil M2 (Benzyl Alcohol Metabolite) + H+  (extracellular space)
   Genes: 931276.5.240_55.peg

92. M1 Glucuronide beta-glucuronidase  extracellular (GMFL_MI_GLC_GLCAASEe)
   M1 Glucuronide + H2O => D-glucuronate + Gemfibrozil M1 (4-Ring Hydroxylated Metabolite) + H+  (extracellular space)
   Genes: 931276.5.240_55.peg

93. glucuronide-thiomethyl-acetaminophen conjugate beta-glucuronidase  extracellular (GTACMP_GLCAASEe)
   glucuronide-thiomethyl-acetaminophen conjugate + H2O => D-glucuronate + thiomethyl-conjugate-acetaminophen  (extracellular space)
   Genes: 931276.5.240_55.peg

94. Hesperetin 3 7-Diglucuronide beta-glucuronidase  extracellular (HST_37_DIGLC_GLCAASEe)
   H2O + Hesperetin 3,7-Diglucuronide => D-glucuronate + Hesperetin 7-O-Glucuronide (Aglycone Of Hesperidin)  (extracellular space)
   Genes: 931276.5.240_55.peg

95. Hesperetin 7-O-Glucuronide (Aglycone Of Hesperidin) beta-glucuronidase  extracellular (HST_7_GLC_GLCAASEe)
   H2O + Hesperetin 7-O-Glucuronide (Aglycone Of Hesperidin) => D-glucuronate + Hesperetin  (extracellular space)
   Genes: 931276.5.240_55.peg

96. Hesperetin 3 7-Diglucuronide beta-glucuronidase  extracellular (HST_37_DIGLC_GLCAASEe2)
   H2O + Hesperetin 3,7-Diglucuronide => D-glucuronate + Hesperetin 3-O-Glucuronide (Aglycone Of Hesperidin)  (extracellular space)
   Genes: 931276.5.240_55.peg

97. Hesperetin 3-O-Glucuronide (Aglycone Of Hesperidin) beta-glucuronidase  extracellular (HST_3_GLC_GLCAASEe)
   H2O + Hesperetin 3-O-Glucuronide (Aglycone Of Hesperidin) => D-glucuronate + Hesperetin  (extracellular space)
   Genes: 931276.5.240_55.peg

98. Hesperetin 3-O-Glucuronide 7-Sulfate beta-glucuronidase  extracellular (HST_3GLC_7S_GLCAASEe)
   H2O + Hesperetin 3-O-Glucuronide 7-Sulfate => D-glucuronate + H+ + Hesperetin 7-O-Sulfate  (extracellular space)
   Genes: 931276.5.240_55.peg

99. Hesperetin 7-O-Glucuronide 3-Sulfate beta-glucuronidase  extracellular (HST_7GLC_3S_GLCAASEe)
   H2O + Hesperetin 7-O-Glucuronide 3-Sulfate => D-glucuronate + H+ + Hesperetin 3-O-Sulfate  (extracellular space)
   Genes: 931276.5.240_55.peg

100. ibuprofen acyl glucuronide beta-glucuronidase  extracellular (IBUPGLUC_GLCAASEe)
   H2O + ibuprofen acyl glucuronide => D-glucuronate + H+ + ibuprofen-S  (extracellular space)
   Genes: 931276.5.240_55.peg

101. Indomethacin Glucuronide beta-glucuronidase  extracellular (IMN_GLC_GLCAASEe)
   H2O + Indomethacin Glucuronide => D-glucuronate + H+ + Indomethacin  (extracellular space)
   Genes: 931276.5.240_55.peg

102. Indanyl Glucuronide M1 beta-glucuronidase  extracellular (INV_M1_GLCAASEe)
   H2O + Indanyl Glucuronide M1 => D-glucuronate + H+ + Indinavir  (extracellular space)
   Genes: 931276.5.240_55.peg

103. Isosorbide 5-Mononitrate 2-Beta-D-Glucuronide beta-glucuronidase  extracellular (ISOSORBIDE_5MN_GLC_GLCAASEe)
   H2O + Isosorbide 5-Mononitrate 2-Beta-D-Glucuronide => D-glucuronate + Isosorbide 5-Mononitrate  (extracellular space)
   Genes: 931276.5.240_55.peg

104. Ketoprofen Glucuronide beta-glucuronidase  extracellular (KPROFEN_GLC_GLCAASEe)
   H2O + Ketoprofen Glucuronide => D-glucuronate + H+ + Ketoprofen (2-(3-Benzoylphenyl)Propionic Acid)  (extracellular space)
   Genes: 931276.5.240_55.peg

105. Losartan-N1-glucuronide beta-glucuronidase  extracellular (LSTN1GLUC_GLCAASEe)
   H2O + Losartan-N1-glucuronide => D-glucuronate + H+ + Losartan  (extracellular space)
   Genes: 931276.5.240_55.peg

106. Losartan-M4 (glucuronide derivative) beta-glucuronidase  extracellular (LSTNM4_GLCAASEe)
   H2O + Losartan-M4 (glucuronide derivative) => D-glucuronate + H+ + Losartan-E3174/ losartan-M6  (extracellular space)
   Genes: 931276.5.240_55.peg

107. Losartan-N2-glucuronide / Losartan-M7 beta-glucuronidase  extracellular (LSTNM7_GLCAASEe)
   H2O + Losartan-N2-glucuronide / Losartan-M7 => D-glucuronate + H+ + Losartan  (extracellular space)
   Genes: 931276.5.240_55.peg

108. Midazolam-glucuronide beta-glucuronidase  extracellular (MDZGLC_GLCAASEe)
   H2O + Midazolam-Glucuronide => D-glucuronate + Midazolam  (extracellular space)
   Genes: 931276.5.240_55.peg

109. Midazolam Glucuronide beta-glucuronidase  extracellular (MDZ_GLC_GLCAASEe)
   H2O + Midazolam Glucuronide => D-glucuronate + Midazolam  (extracellular space)
   Genes: 931276.5.240_55.peg

110. Misonidazole Glucuronide beta-glucuronidase  extracellular (MISO_GLC_GLCAASEe)
   H2O + Misonidazole Glucuronide => D-glucuronate + Misonidazole  (extracellular space)
   Genes: 931276.5.240_55.peg

111. Morphine 3-Glucuronide beta-glucuronidase  extracellular (MRPHN_3GLC_GLCAASEe)
   H2O + Morphine 3-Glucuronide => D-glucuronate + H+ + Morphine  (extracellular space)
   Genes: 931276.5.240_55.peg

112. Morphine 6-Glucuronide beta-glucuronidase  extracellular (MRPHN_6GLC_GLCAASEe)
   H2O + Morphine 6-Glucuronide => D-glucuronate + H+ + Morphine  (extracellular space)
   Genes: 931276.5.240_55.peg

113. Metronidazole Beta-D-Glucuronide beta-glucuronidase  extracellular (MTZ_GLC_GLCAASEe)
   H2O + Metronidazole Beta-D-Glucuronide => D-glucuronate + Metronidazole  (extracellular space)
   Genes: 931276.5.240_55.peg

114. Nisoldipine (M5) Glucuronide beta-glucuronidase  extracellular (NSLDP_M5_GLC_GLCAASEe)
   H2O + Nisoldipine (M5) Glucuronide => D-glucuronate + H+ + Nisoldipine (M5)  (extracellular space)
   Genes: 931276.5.240_55.peg

115. Norverapamil Glucuronide beta-glucuronidase  extracellular (NVERP_GLC_GLCAASEe)
   H2O + H+ + Norverapamil Glucuronide => D-glucuronate + Norverapamil  (extracellular space)
   Genes: 931276.5.240_55.peg

116. Nitrazepam Microbiota nitroreduction (NZP_NR)
   3 H+ + 3 NADPH + Nitrazepam, Benzalin, Neozepam <=> 7-Amino Nitrozepam + 2 H2O + 3 NADP+  (cytosol)
   Genes: 931276.5.2328.peg or 931276.5.4310.peg or 931276.5.440.peg

117. N-Hydroxylated Phenacetin Glucuronide beta-glucuronidase  extracellular (N_OH_PHTN_GLC_GLCAASEe)
   N-Hydroxylated Phenacetin Glucuronide + H2O => N-Hydroxylated Phenacetin + D-glucuronate  (extracellular space)
   Genes: 931276.5.240_55.peg

118. O-Desmethylepigalantamine Glucuronide beta-glucuronidase  extracellular (ODSM_EGLTMN_GLC_GLCAASEe)
   H2O + O-Desmethylepigalantamine Glucuronide => D-glucuronate + O-Desmethylepigalantamine  (extracellular space)
   Genes: 931276.5.240_55.peg

119. O-Desmethylgalantamine Glucuronide beta-glucuronidase  extracellular (ODSM_GLTMN_GLC_GLCAASEe)
   H2O + O-Desmethylgalantamine Glucuronide => D-glucuronate + O-Desmethylgalantamine  (extracellular space)
   Genes: 931276.5.240_55.peg

120. Etravarine Monohydroxylated Glucuronide (M7) beta-glucuronidase  extracellular (OH_ETR_GLC_GLCAASEe)
   H2O + Etravarine Monohydroxylated Glucuronide (M7) => D-glucuronate + H+ + Etravarine Monohydroxylated (M1, M2, M3)  (extracellular space)
   Genes: 931276.5.240_55.peg

121. Phenobarbital O-Glucuronide beta-glucuronidase  extracellular (OH_PBL_GLC_GLCAASEe)
   H2O + Phenobarbital O-Glucuronide => D-glucuronate + P-Hydroxyphenobarbital  (extracellular space)
   Genes: 931276.5.240_55.peg

122. 3-(3-hydroxyphenyl)propionate glucuronide beta-glucuronidase  extracellular (PHPPA_GLC_GLCAASEe)
   H2O + 3-(3-Hydroxyphenyl)Propionate Glucuronide => D-glucuronate + p-hydroxyphenylpropionic acid  (extracellular space)
   Genes: 931276.5.240_55.peg

123. Phenacetin Glucuronide beta-glucuronidase  extracellular (PHTN_GLC_GLCAASEe)
   H2O + Phenacetin Glucuronide => N-Hydroxylated Phenacetin + D-glucuronate  (extracellular space)
   Genes: 931276.5.240_55.peg

124. Probenecid Acyl Beta-D-Glucuronide beta-glucuronidase  extracellular (PROB_GLC_GLCAASEe)
   H2O + Probenecid Acyl Beta-D-Glucuronide => D-glucuronate + H+ + Probenecid  (extracellular space)
   Genes: 931276.5.240_55.peg

125. Prontosil Glucuronide beta-glucuronidase  extracellular (PRONT_GLC_GLCAASEe)
   H2O + Prontosil Glucuronide => D-glucuronate + Prontosil  (extracellular space)
   Genes: 931276.5.240_55.peg

126. Propranolol Glucuronide beta-glucuronidase  extracellular (PROPL_GLC_GLCAASEe)
   H2O + Propranolol Glucuronide => D-glucuronate + Propranolol  (extracellular space)
   Genes: 931276.5.240_55.peg

127. Paroxetine Mii Glucuronide beta-glucuronidase  extracellular (PRX_MII_GLC_GLCAASEe)
   H2O + Paroxetine Mii Glucuronide => D-glucuronate + H+ + Paroxetine Mii  (extracellular space)
   Genes: 931276.5.240_55.peg

128. Paroxetine Mi Glucuronide beta-glucuronidase  extracellular (PRX_MI_GLC_GLCAASEe)
   H2O + Paroxetine Mi Glucuronide => D-glucuronate + H+ + Paroxetine Mi  (extracellular space)
   Genes: 931276.5.240_55.peg

129. pitavastatin-glucuronide beta-glucuronidase  extracellular (PTVSTGLUC_GLCAASEe)
   2 H2O + pitavastatin-glucuronide => 2 D-glucuronate + 2 H+ + pitavastatin  (extracellular space)
   Genes: 931276.5.240_55.peg

130. pravastatin glucuronide beta-glucuronidase  extracellular (PVSGLUC_GLCAASEe)
   H2O + pravastatin glucuronide => D-glucuronate + pravastatin  (extracellular space)
   Genes: 931276.5.240_55.peg

131. Lactam N-Glucuronide Of R406 beta-glucuronidase  extracellular (R406_GLC_GLCAASEe)
   H2O + Lactam N-Glucuronide Of R406 => D-glucuronate + H+ + R406  (extracellular space)
   Genes: 931276.5.240_55.peg

132. Glucuronide R529 beta-glucuronidase  extracellular (R529_GLC_GLCAASEe)
   H2O + Glucuronide R529 => D-glucuronate + H+ + R529  (extracellular space)
   Genes: 931276.5.240_55.peg

133. Regorafenib-glucuronide beta-glucuronidase  extracellular (REGFNB_GLC_GLCAASEe)
   H2O + regorafenib-N-ß-glucuronide => D-glucuronate + H+ + Regorafenib  (extracellular space)
   Genes: 931276.5.240_55.peg

134. Repaglinide Acyl-Beta-D-Glucuronide beta-glucuronidase  extracellular (REP_GLC_GLCAASEe)
   H2O + Repaglinide Acyl-Beta-D-Glucuronide => D-glucuronate + H+ + Repaglinide  (extracellular space)
   Genes: 931276.5.240_55.peg

135. SKF 104557 Carbamyl Glucuronide beta-glucuronidase  extracellular (RPN_104557_CB_GLC_GLCAASEe)
   H2O + SKF 104557 Carbamyl Glucuronide => CO2 + D-glucuronate + H+ + SKF 104557 (N-Despropyl Ropinirole)  (extracellular space)
   Genes: 931276.5.240_55.peg

136. SKF 96990 Glucuronide beta-glucuronidase  extracellular (RPN_96990_GLC_GLCAASEe)
   H2O + SKF 96990 Glucuronide => D-glucuronate + SKF 96990  (extracellular space)
   Genes: 931276.5.240_55.peg

137. SKF 89124 Glucuronide beta-glucuronidase  extracellular (RPN_OH_GLC_GLCAASEe)
   H2O + SKF 89124 Glucuronide => D-glucuronate + Hydroxy Ropinirole  (extracellular space)
   Genes: 931276.5.240_55.peg

138. rosuvastatin-glucuronide beta-glucuronidase  extracellular (RSVGLUC_GLCAASEe)
   2 H2O + rosuvastatin-glucuronide => 2 D-glucuronate + 2 H+ + rosuvastatin  (extracellular space)
   Genes: 931276.5.240_55.peg

139. R-6-Hydroxywarfarin Glucuronate beta-glucuronidase  extracellular (R_6OH_WARF_GLC_GLCAASEe)
   R-6-Hydroxywarfarin Glucuronate + H2O => R-6-Hydroxywarfarin + D-glucuronate + 2 H+  (extracellular space)
   Genes: 931276.5.240_55.peg

140. R-7-Hydroxy Warfarin Glucuronate beta-glucuronidase  extracellular (R_7OH_WARF_GLC_GLCAASEe)
   R-7-Hydroxy Warfarin Glucuronate + H2O => R-7-Hydroxywarfarin + D-glucuronate + 2 H+  (extracellular space)
   Genes: 931276.5.240_55.peg

141. R-8-Hydroxywarfarin Glucuronate beta-glucuronidase  extracellular (R_8OH_WARF_GLC_GLCAASEe)
   R-8-Hydroxywarfarin Glucuronate + H2O => R-8-Hydroxywarfarin + D-glucuronate + 2 H+  (extracellular space)
   Genes: 931276.5.240_55.peg

142. SCH 488128 beta-glucuronidase  extracellular (SCH_488128_GLCAASEe)
   H2O + SCH 488128 => Ezetimibe + D-glucuronate  (extracellular space)
   Genes: 931276.5.240_55.peg

143. SCH 57871 Glucuronide beta-glucuronidase  extracellular (SCH_57871_GLC_GLCAASEe)
   H2O + SCH 57871 Glucuronide => D-glucuronate + SCH 57871  (extracellular space)
   Genes: 931276.5.240_55.peg

144. Nw 1689 Acyl Glucuronide beta-glucuronidase  extracellular (SFND_1689_GLC_GLCAASEe)
   H2O + Nw 1689 Acyl Glucuronide => D-glucuronate + H+ + Nw 1689 (N-Dealkylated Safinamide)  (extracellular space)
   Genes: 931276.5.240_55.peg

145. Sulfathiazole Glucuronide beta-glucuronidase  extracellular (SFTZ_GLC_GLCAASEe)
   H2O + Sulfathiazole Glucuronide => D-glucuronate + Sulfathiazole  (extracellular space)
   Genes: 931276.5.240_55.peg

146. simvastatin-acyl-glucuronide beta-glucuronidase  extracellular (SIMVGLUC_GLCAASEe)
   H2O + simvastatin-acyl-glucuronide => D-glucuronate + H+ + simvastatin dihydroxy acid form  (extracellular space)
   Genes: 931276.5.240_55.peg

147. 2-Sulfamoylacetylphenol Glucuronide beta-glucuronidase  extracellular (SMAP_GLC_GLCAASEe)
   H2O + 2-Sulfamoylacetylphenol Glucuronide => D-glucuronate + H+ + 2-Sulfamoylacetylphenol  (extracellular space)
   Genes: 931276.5.240_55.peg

148. SN38 glucuronide beta-glucuronidase  extracellular (SN38G_GLCAASEe)
   H2O + SN38 glucuronide => D-glucuronate + H+ + SN-38  (extracellular space)
   Genes: 931276.5.240_55.peg

149. Sulfinpyrazone Glucuronide beta-glucuronidase  extracellular (SPZ_GLC_GLCAASEe)
   H2O + Sulfinpyrazone Glucuronide => D-glucuronate + Sulfinpyrazone  (extracellular space)
   Genes: 931276.5.240_55.peg

150. Sulfinpyrazone Sulfone Glucuronide beta-glucuronidase  extracellular (SPZ_SFN_GLC_GLCAASEe)
   H2O + Sulfinpyrazone Sulfone Glucuronide => D-glucuronate + Sulfinpyrazone Sulfone  (extracellular space)
   Genes: 931276.5.240_55.peg

151. Sitagliptin M3 (Ether Glucuronide Conjugate Of A Hydroxylated Derivative) beta-glucuronidase  extracellular (STG_M3_GLCAASEe)
   H2O + Sitagliptin M3 (Ether Glucuronide Conjugate Of A Hydroxylated Derivative) => D-glucuronate + Sitagliptin  (extracellular space)
   Genes: 931276.5.240_55.peg

152. Sitagliptin M4 (N-Carbomyl Glucuronide Conjugate) beta-glucuronidase  extracellular (STG_M4_GLCAASEe)
   H2O + H+ + Sitagliptin M4 (N-Carbomyl Glucuronide Conjugate) => CO2 + D-glucuronate + Sitagliptin  (extracellular space)
   Genes: 931276.5.240_55.peg

153. S-4-Hydroxywarfarin Glucuronate beta-glucuronidase  extracellular (S_4OH_WARF_GLC_GLCAASEe)
   S-4-Hydroxywarfarin Glucuronate + H2O => S-4-Hydroxywarfarin + D-glucuronate + 2 H+  (extracellular space)
   Genes: 931276.5.240_55.peg

154. S-6-Hydroxywarfarin Glucuronate beta-glucuronidase  extracellular (S_6OH_WARF_GLC_GLCAASEe)
   S-6-Hydroxywarfarin Glucuronate + H2O => S-6-Hydroxywarfarin + D-glucuronate + 2 H+  (extracellular space)
   Genes: 931276.5.240_55.peg

155. N-(2-Methyl-3-Chlorophenyl)-Anthranilic Acid beta-glucuronidase  extracellular (TAT_GLCAASEe)
   H2O + N-(2-Methyl-3-Chlorophenyl)-Anthranilic Acid => D-glucuronate + H+ + Tolfenamic Acid  (extracellular space)
   Genes: 931276.5.240_55.peg

156. Troglitazone Glucuronide beta-glucuronidase  extracellular (TGZ_GLC_GLCAASEe)
   H2O + Troglitazone Glucuronide => D-glucuronate + Troglitazone  (extracellular space)
   Genes: 931276.5.240_55.peg

157. N-(2-Hydroxymethyl-3-Chlorophenyl)-Anthranilic Acid beta-glucuronidase  extracellular (TLF_A_M1_GLCAASEe)
   H2O + N-(2-Hydroxymethyl-3-Chlorophenyl)-Anthranilic Acid => D-glucuronate + H+ + Tolfenamic Acid 2  (extracellular space)
   Genes: 931276.5.240_55.peg

158. N-(2-Hydroxymethyl-3-Chloro-4-Hydroxyphenyl)-Anthranilic Acid beta-glucuronidase  extracellular (TLF_A_M2_GLCAASEe)
   H2O + N-(2-Hydroxymethyl-3-Chloro-4-Hydroxyphenyl)-Anthranilic Acid => D-glucuronate + H+ + Tolfenamic Acid 2A  (extracellular space)
   Genes: 931276.5.240_55.peg

159. N-(2-Formyl-3-Chlorophenyl) Anthranilic Acid beta-glucuronidase  extracellular (TLF_A_M3_GLCAASEe)
   H2O + N-(2-Formyl-3-Chlorophenyl) Anthranilic Acid => D-glucuronate + H+ + Tolfenamic Acid 3  (extracellular space)
   Genes: 931276.5.240_55.peg

160. Tolfenamic Acid M4A beta-glucuronidase  extracellular (TLF_A_M4A_GLCAASEe)
   H2O + Tolfenamic Acid M4A => D-glucuronate + H+ + Tolfenamic Acid 1A  (extracellular space)
   Genes: 931276.5.240_55.peg

161. N-(2-Methyl-3- Chloro-4-Hydroxyphenyl)-Anthranilic Acid beta-glucuronidase  extracellular (TLF_A_M4_GLCAASEe)
   H2O + N-(2-Methyl-3- Chloro-4-Hydroxyphenyl)-Anthranilic Acid => D-glucuronate + H+ + Tolfenamic Acid 1A  (extracellular space)
   Genes: 931276.5.240_55.peg

162. Tolfenamic Acid M5A beta-glucuronidase  extracellular (TLF_A_M5A_GLCAASEe)
   H2O + Tolfenamic Acid M5A => D-glucuronate + Tolfenamic Acid 1B  (extracellular space)
   Genes: 931276.5.240_55.peg

163. Tolfenamic Acid M5B beta-glucuronidase  extracellular (TLF_A_M5B_GLCAASEe)
   H2O + Tolfenamic Acid M5B => D-glucuronate + N-(2-Methyl-3-Chloro-5-Hydroxyphenyl)-Anthranilic Acid  (extracellular space)
   Genes: 931276.5.240_55.peg

164. N-(2-Methyl-3-Chloro-5-Hydroxyphenyl)-Anthranilic Acid beta-glucuronidase  extracellular (TLF_A_M5_GLCAASEe)
   H2O + N-(2-Methyl-3-Chloro-5-Hydroxyphenyl)-Anthranilic Acid => D-glucuronate + H+ + Tolfenamic Acid 1B  (extracellular space)
   Genes: 931276.5.240_55.peg

165. N-(2-Carboxy-3-Chlorophenyl)-Anthranilic Acid beta-glucuronidase  extracellular (TLF_A_M6_GLCAASEe)
   H2O + N-(2-Carboxy-3-Chlorophenyl)-Anthranilic Acid => D-glucuronate + H+ + Tolfenamic Acid 4  (extracellular space)
   Genes: 931276.5.240_55.peg

166. N-(2-Methyl-3-Chloro-4-Metoxyphenyl)-Anthranilic Acid beta-glucuronidase  extracellular (TLF_A_M9_GLCAASEe)
   H2O + N-(2-Methyl-3-Chloro-4-Metoxyphenyl)-Anthranilic Acid => D-glucuronate + H+ + Tolfenamic Acid 1X  (extracellular space)
   Genes: 931276.5.240_55.peg

167. Telmisartan Glucuronide beta-glucuronidase  extracellular (TLMS_GLC_GLCAASEe)
   H2O + Telmisartan Glucuronide => D-glucuronate + H+ + Telmisartan  (extracellular space)
   Genes: 931276.5.240_55.peg

168. Tolcapone N-Acetyl Amino Glucuronide beta-glucuronidase  extracellular (TOLCP_AC_GLC_GLCAASEe)
   H2O + Tolcapone N-Acetyl Amino Glucuronide => D-glucuronate + Tolcapone N-Acetyl Amino Metabolite  (extracellular space)
   Genes: 931276.5.240_55.peg

169. Tolcapone Amine Glucuronide beta-glucuronidase  extracellular (TOLCP_AM_GLC_GLCAASEe)
   H2O + Tolcapone Amine Glucuronide => D-glucuronate + Tolcapone Amine Derivative  (extracellular space)
   Genes: 931276.5.240_55.peg

170. Tolcapone 3-Beta-D-Glucuronide beta-glucuronidase  extracellular (TOLCP_GLC_GLCAASEe)
   H2O + Tolcapone 3-Beta-D-Glucuronide => D-glucuronate + Tolcapone  (extracellular space)
   Genes: 931276.5.240_55.peg

171. Tempol 1-O-Glucuronide And 4-O-Glucoside beta-glucuronidase  extracellular (TPNO_1GLC_4G_GLCAASEe)
   H2O + Tempol 1-O-Glucuronide And 4-O-Glucoside => D-glucuronate + H+ + Tempol 4-O-Glucoside  (extracellular space)
   Genes: 931276.5.240_55.peg

172. Tempol 4-O-Glucuronide beta-glucuronidase  extracellular (TPNO_4GLC_GLCAASEe)
   H2O + Tempol 4-O-Glucuronide => D-glucuronate + H+ + Tempol Hydroxylamine  (extracellular space)
   Genes: 931276.5.240_55.peg

173. thiomethyl-sulphoxide-acetaminophen-glucuronide beta-glucuronidase  extracellular (TSACMGLUC_GLCAASEe)
   H2O + thiomethyl-sulphoxide-acetaminophen-glucuronide => D-glucuronate + thiomethyl-sulphoxide-conjugate-acetaminophen  (extracellular space)
   Genes: 931276.5.240_55.peg

174. Eltrombopag M3 (Glucuronide Conjugate) beta-glucuronidase  extracellular (ELTR_M3_GLCAASEe)
   2 S-Adenosyl-L-homocysteine [cytosol] + Eltrombopag M3 (Glucuronide Conjugate) [extracellular space] + 4 H+ [cytosol] + 2 NADH [cytosol] => 2 S-Adenosyl-L-methionine [cytosol] + D-glucuronate [extracellular space] + 2 NAD+ [cytosol] + Sb-611855 (Intermediate Of M3) [extracellular space]
   Genes: 931276.5.240_55.peg

175. glucuronide-conjugate of 3-methoxy-acetaminophen beta-glucuronidase  extracellular (GLC3MEACP_GLCAASEe)
   S-Adenosyl-L-methionine [cytosol] + glucuronide-conjugate of 3-methoxy-acetaminophen [extracellular space] + H2O [extracellular space] => 3-methoxy-acetaminophen [extracellular space] + S-Adenosyl-L-homocysteine [cytosol] + D-glucuronate [extracellular space] + H+ [extracellular space]
   Genes: 931276.5.240_55.peg